# Cell cycle organisation > DNA replication > initiation > MCM8-9 auxiliary complex > component MCM9

Organism: Triticum dicoccoides
Source: MapMan bin assignment (PLAZA 5.0)

Genes assigned to this bin (2):
- LOC119330993 (probable DNA helicase MCM9)
- LOC119342065 (probable DNA helicase MCM9)

Identifier: 13.2.2.2.2
Parent bin: Cell cycle organisation > DNA replication > initiation > MCM8-9 auxiliary complex
